Pathway: Folate biosynthesis - Flavobacterium humidisoli
KEGG pathway fhu00790
Organism: Flavobacterium humidisoli (Prokaryotes > Bacteria > Bacteroidota > Flavobacterium)
Derived from the reference map by orthology, which does not show that the pathway is active here.
Class: Metabolism > Metabolism of cofactors and vitamins

[Tetrahydrofolate biosynthesis, GTP => THF (module M00126, partly present)]
(1) GTP => Formamidopyrimidine nucleoside triphosphate. GTP + H2O <=> Formamidopyrimidine nucleoside triphosphate (R00428, EC 3.5.4.16). Catalysed by GTP cyclohydrolase IA: folE (M0M44_12805).
(2) Formamidopyrimidine nucleoside triphosphate => 2,5-Diaminopyrimidine nucleoside triphosphate. Formamidopyrimidine nucleoside triphosphate + H2O <=> 2,5-Diaminopyrimidine nucleoside triphosphate + Formate (R05046, EC 3.5.4.16). Catalysed by GTP cyclohydrolase IA: folE.
(3) 2,5-Diaminopyrimidine nucleoside triphosphate <=> 2,5-Diamino-6-(5'-triphosphoryl-3',4'-trihydroxy-2'-oxopentyl)-amino-4-oxopyrimidine (R05048, EC 3.5.4.16). Catalysed by GTP cyclohydrolase IA: folE.
(4) 2,5-Diamino-6-(5'-triphosphoryl-3',4'-trihydroxy-2'-oxopentyl)-amino-4-oxopyrimidine => 7,8-Dihydroneopterin 3'-triphosphate. 7,8-Dihydroneopterin 3'-triphosphate + H2O <=> 2,5-Diamino-6-(5'-triphosphoryl-3',4'-trihydroxy-2'-oxopentyl)-amino-4-oxopyrimidine (R04639, EC 3.5.4.16). Catalysed by GTP cyclohydrolase IA: folE.
(5) 7,8-Dihydroneopterin 3'-triphosphate => Dihydroneopterin phosphate. Reaction R04638. No gene is listed for this step.
(6) Dihydroneopterin phosphate => 7,8-Dihydroneopterin. Reaction R04621. No gene is listed for this step.
- Alternative to steps 5-6: 7,8-Dihydroneopterin 3'-triphosphate => 7,8-Dihydroneopterin. 7,8-Dihydroneopterin 3'-triphosphate + 3 H2O <=> 7,8-Dihydroneopterin + 3 Orthophosphate (R04620, EC 3.1.3.1). Catalysed by alkaline phosphatase: M0M44_10690.
(7) 7,8-Dihydroneopterin => 6-(Hydroxymethyl)-7,8-dihydropterin. 7,8-Dihydroneopterin <=> Glycolaldehyde + 6-(Hydroxymethyl)-7,8-dihydropterin (R03504, EC 4.1.2.25). Catalysed by 7,8-dihydroneopterin aldolase/epimerase/oxygenase: folB (M0M44_05230).
(8) 6-(Hydroxymethyl)-7,8-dihydropterin => 6-Hydroxymethyl-7,8-dihydropterin diphosphate. Reaction R03503. No gene is listed for this step.
(9) From the product of step 7: 6-(Hydroxymethyl)-7,8-dihydropterin => Dihydropteroate. 6-(Hydroxymethyl)-7,8-dihydropterin + 4-Aminobenzoate <=> Dihydropteroate + H2O (R03066, EC 2.5.1.15). Catalysed by dihydropteroate synthase: folP (M0M44_14845).
(10) From the product of step 8: 6-Hydroxymethyl-7,8-dihydropterin diphosphate => Dihydropteroate. 6-Hydroxymethyl-7,8-dihydropterin diphosphate + 4-Aminobenzoate <=> Diphosphate + Dihydropteroate (R03067, EC 2.5.1.15). Catalysed by dihydropteroate synthase: folP.
(11) Dihydropteroate => Dihydrofolate. ATP + Dihydropteroate + L-Glutamate <=> ADP + Orthophosphate + Dihydrofolate (R02237, EC 6.3.2.12, 6.3.2.17). Catalysed by dihydrofolate synthase / folylpolyglutamate synthase: M0M44_02245.
(12) Dihydrofolate <=> Tetrahydrofolate. Tetrahydrofolate + NAD+ <=> Dihydrofolate + NADH + H+ (R00936, EC 1.5.1.3). Catalysed by dihydrofolate reductase: M0M44_07570. Alternatively: Tetrahydrofolate + NADP+ <=> Dihydrofolate + NADPH + H+ (R00939, EC 1.5.1.3). Catalysed by dihydrofolate reductase: M0M44_07570.

[PreQ1 biosynthesis, GTP => 7-Aminomethyl-7-deazaguanine (module M00988, partly present)]
(1) GTP => Formamidopyrimidine nucleoside triphosphate. Reaction R00428 (folE), as in step 1 of module M00126.
(2) Formamidopyrimidine nucleoside triphosphate => 2,5-Diaminopyrimidine nucleoside triphosphate. Reaction R05046 (folE), as in step 2 of module M00126.
(3) 2,5-Diaminopyrimidine nucleoside triphosphate => 2,5-Diamino-6-(5'-triphosphoryl-3',4'-trihydroxy-2'-oxopentyl)-amino-4-oxopyrimidine. Reaction R05048 (folE), as in step 3 of module M00126.
(4) 2,5-Diamino-6-(5'-triphosphoryl-3',4'-trihydroxy-2'-oxopentyl)-amino-4-oxopyrimidine => 7,8-Dihydroneopterin 3'-triphosphate. Reaction R04639 (folE), as in step 4 of module M00126.
(5) 7,8-Dihydroneopterin 3'-triphosphate => 6-Carboxy-5,6,7,8-tetrahydropterin. 7,8-Dihydroneopterin 3'-triphosphate + H2O <=> 6-Carboxy-5,6,7,8-tetrahydropterin + Acetaldehyde + Triphosphate (R09959, EC 4.1.2.50). Catalysed by 6-pyruvoyltetrahydropterin/6-carboxytetrahydropterin synthase: M0M44_01350, M0M44_03325.
(6) 6-Carboxy-5,6,7,8-tetrahydropterin => 7-Carboxy-7-carbaguanine. 6-Carboxy-5,6,7,8-tetrahydropterin <=> 7-Carboxy-7-carbaguanine + Ammonia (R10002, EC 4.3.99.3). Catalysed by 7-carboxy-7-deazaguanine synthase: M0M44_02750.
(7) 7-Carboxy-7-carbaguanine => 7-Cyano-7-carbaguanine. Reaction R09978. No gene is listed for this step.
(8) 7-Cyano-7-carbaguanine => 7-Aminomethyl-7-carbaguanine. Reaction R07605. No gene is listed for this step.

[Further reactions]
- GTP => 2,5-Diamino-6-(5-phospho-D-ribosylamino)pyrimidin-4(3H)-one. GTP + 4 H2O <=> Formate + 2,5-Diamino-6-(5-phospho-D-ribosylamino)pyrimidin-4(3H)-one + 2 Orthophosphate (R00425, EC 3.5.4.25). Catalysed by 3,4-dihydroxy 2-butanone 4-phosphate synthase / GTP cyclohydrolase II: ribB (M0M44_12045).
- 7,8-Dihydroneopterin 3'-triphosphate => 6-Pyruvoyltetrahydropterin. 7,8-Dihydroneopterin 3'-triphosphate <=> 6-Pyruvoyltetrahydropterin + Triphosphate (R04286, EC 4.2.3.12). Catalysed by 6-pyruvoyltetrahydropterin/6-carboxytetrahydropterin synthase: M0M44_01350, M0M44_03325.
- GTP => (8S)-3',8-Cyclo-7,8-dihydroguanosine 5'-triphosphate. GTP + S-Adenosyl-L-methionine + Reduced acceptor <=> (8S)-3',8-Cyclo-7,8-dihydroguanosine 5'-triphosphate + 5'-Deoxyadenosine + L-Methionine + Acceptor (R09394, EC 4.1.99.22). Catalysed by GTP 3',8-cyclase: moaA (M0M44_21535).
- Precursor Z => Molybdopterin. Precursor Z + 2 Thiocarboxy-[sulfur-carrier protein] <=> Molybdopterin + 2 Sulfur-carrier protein (R09395, EC 2.8.1.12). Catalysed by molybdopterin synthase catalytic subunit: M0M44_21545.
- Adenylated molybdopterin => Molybdoenzyme molybdenum cofactor. Adenylated molybdopterin + Molybdate <=> Molybdoenzyme molybdenum cofactor + AMP + H2O (R09735, EC 2.10.1.1). Catalysed by molybdopterin molybdotransferase: M0M44_21580.
- 7,8-Dihydroneopterin => 7,8-Dihydroxanthopterin. 7,8-Dihydroneopterin + Oxygen <=> 7,8-Dihydroxanthopterin + Formate + Glycolaldehyde (R11037, EC 1.13.11.81). Catalysed by 7,8-dihydroneopterin aldolase/epimerase/oxygenase: folB.
- 7,8-Dihydroneopterin <=> 7,8-Dihydromonapterin (R11073, EC 5.1.99.8). Catalysed by 7,8-dihydroneopterin aldolase/epimerase/oxygenase: folB.
- Dihydrofolate <=> Folate. Dihydrofolate + NAD+ <=> Folate + NADH + H+ (R02235, EC 1.5.1.3). Catalysed by dihydrofolate reductase: M0M44_07570.
- Folate => Tetrahydrofolate. Tetrahydrofolate + 2 NAD+ <=> Folate + 2 NADH + 2 H+ (R00937, EC 1.5.1.3). Catalysed by dihydrofolate reductase: M0M44_07570.
- Tetrahydrofolate <=> THF-L-glutamate. ATP + Tetrahydrofolate + L-Glutamate <=> ADP + Orthophosphate + THF-L-glutamate (R00942, EC 6.3.2.17). Catalysed by dihydrofolate synthase / folylpolyglutamate synthase: M0M44_02245.
- Folate => Tetrahydrofolate. Tetrahydrofolate + 2 NADP+ <=> Folate + 2 NADPH + 2 H+ (R00940, EC 1.5.1.3). Catalysed by dihydrofolate reductase: M0M44_07570.
- Dihydrofolate <=> Folate. Dihydrofolate + NADP+ <=> Folate + NADPH + H+ (R02236, EC 1.5.1.3). Catalysed by dihydrofolate reductase: M0M44_07570.
- Tetrahydrobiopterin => 4a-Hydroxytetrahydrobiopterin. L-Phenylalanine + Tetrahydrobiopterin + Oxygen <=> L-Tyrosine + 4a-Hydroxytetrahydrobiopterin (R07211, EC 1.14.16.1). Catalysed by phenylalanine-4-hydroxylase: M0M44_09840.
- 7,8-Dihydrobiopterin => Tetrahydrobiopterin. Tetrahydrobiopterin + NADP+ <=> 7,8-Dihydrobiopterin + NADPH + H+ (R11765, EC 1.5.1.3). Catalysed by dihydrofolate reductase: M0M44_07570.
- Molybdoenzyme molybdenum cofactor => Guanylyl molybdenum cofactor. Molybdoenzyme molybdenum cofactor + GTP <=> Guanylyl molybdenum cofactor + Diphosphate (R11581, EC 2.7.7.77). Catalysed by molybdenum cofactor guanylyltransferase: M0M44_21570.
- Molybdoenzyme molybdenum cofactor => Cytidylyl molybdenum cofactor. Molybdoenzyme molybdenum cofactor + CTP <=> Cytidylyl molybdenum cofactor + Diphosphate (R11582, EC 2.7.7.76). Catalysed by molybdenum cofactor cytidylyltransferase: M0M44_19840.
- Chorismate => 4-Amino-4-deoxychorismate. Chorismate + L-Glutamine <=> 4-Amino-4-deoxychorismate + L-Glutamate (R01716, EC 2.6.1.85). Catalysed by para-aminobenzoate synthetase component I: M0M44_12195.
- THF-polyglutamate <=> THF-polyglutamate. ATP + THF-polyglutamate(n) + L-Glutamate <=> ADP + Orthophosphate + THF-polyglutamate(n+1) (R04241, EC 6.3.2.17). Catalysed by dihydrofolate synthase / folylpolyglutamate synthase: M0M44_02245.
